Selenocysteinyl-tRNA(Sec) biosynthesis in Gallionella capsiferriformans ES-2

Class: Aminoacyl-tRNA biosynthesis. Proteins placed by automatic annotation (unreviewed entries).

Sub-pathway: L-seryl-tRNA(Sec) from L-serine and tRNA(Sec)
Step 1 of 1: serine--tRNA ligase (EC 6.1.1.11). Genes: serS (Galf_0257, D9SJ26)
  tRNA(Sec) + L-serine + ATP = L-seryl-tRNA(Sec) + AMP + diphosphate + H(+) [RHEA:42580]
  tRNA(Ser) + L-serine + ATP = L-seryl-tRNA(Ser) + AMP + diphosphate + H(+) [RHEA:12292]
